AGORA2 Leuconostoc carnosum JB16: NAD metabolism
Organism: Leuconostoc carnosum JB16
10 reactions and 7 genes.
Reactions are grouped by the subsystem they have in other AGORA2 strains.

- ATP + NAD+ -> ADP + H+ + NADP+ in the cytoplasm. NAD Kinase (EC 2.7.1.23), encoded by C270_RS02990.
- dTTP + NAD+ -> dTDP + H+ + NADP+ in the cytoplasm. NAD kinase (dTTP) (EC 2.7.1.23), encoded by C270_RS02990.
- H+ + Nicotinamide + 5-Phospho-alpha-D-ribose 1-diphosphate -> NMN + Diphosphate in the cytoplasm. Nicotinamide Ribotide (NMN) Synthetase (EC 2.4.2.12), encoded by C270_RS03080.
- ATP + H+ + NMN -> NAD+ + Diphosphate in the cytoplasm. nicotinamide-nucleotide adenylyltransferase (EC 2.7.7.1, 2.7.7.18), encoded by C270_RS05645.
- ADP + H+ + NMN -> ATP + N-Ribosylnicotinamide in the cytoplasm. NMN phosphatase (EC 3.1.3.2), encoded by C270_RS05645.
- ATP + Deamino-NAD+ + Ammonium -> AMP + H+ + NAD+ + Diphosphate in the cytoplasm. NAD synthase (nh3) (EC 6.3.1.5, 6.3.5.1), encoded by C270_RS05700.
- H+ + Nicotinate + 5-Phospho-alpha-D-ribose 1-diphosphate -> Nicotinate D-ribonucleotide + Diphosphate in the cytoplasm. NAPRTase (EC 2.4.2.11), encoded by C270_RS05695.
- ATP + H+ + Nicotinate D-ribonucleotide -> Deamino-NAD+ + Diphosphate in the cytoplasm. Nicotinate-Nucleotide Adenylyltransferase (EC 2.7.7.1, 2.7.7.18), encoded by C270_RS06245.
- 5,6-Dimethylbenzimidazole + Nicotinate D-ribonucleotide -> N1-(5-Phospho-alpha-D-ribosyl)-5,6-dimethylbenzimidazole + H+ + Nicotinate in the cytoplasm. Nicotinate-nucleotide dimethylbenzimidazole phosphoribosyltransferase (EC 2.4.2.21), no gene assigned.
- H2O + Nicotinate D-ribonucleotide -> Nicotinate D-ribonucleoside + phosphate in the cytoplasm. Nicotinate D-Ribonucleotide Phosphohydrolase (EC 3.1.3.-, 3.1.3.5), encoded by C270_RS07665.

Genes: C270_RS02990, C270_RS05700, C270_RS05695, C270_RS05645, C270_RS03080, C270_RS06245, C270_RS07665